Phenylpropanoid biosynthesis in [Clostridium] bolteae (metagenomic species pangenome msp_0009)
Subsystem of Gut microbiome atlas model msp_0009, a genome-scale metabolic model of [Clostridium] bolteae (metagenomic species pangenome msp_0009). It holds 4 reactions.
The model file names no subsystems; reactions are grouped by the subsystem or pathway that their identifiers have in BiGG, VMH, KEGG or MetaCyc, so a group may be only a fragment of its pathway.

reaction | equation | compartment | EC | gene rule | PMID
rxn02118: phenylacrylic acid decarboxylase | H+ + 4-Coumarate -> CO2 + 4-Vinylphenol | cytosol | 4.1.1.- | - | -
rxn02415 | H+ + Caffeate -> CO2 + 3,4-Dihydroxystyrene | cytosol | 4.1.1.- | - | -
rxn03402: beta-D-Glucosyl-2-coumarinate glucohydrolase | H2O + beta-D-Glucosyl-2-coumarinate -> D-Glucose + 2-Coumarinate | cytosol | 3.2.1.21 | - | -
rxn04432: S-adenosyl-L-methionine:caffeoyl-CoA 3-O-methyltransferase | S-Adenosyl-L-methionine + 5-Hydroxyferuloyl-CoA <-> S-Adenosyl-homocysteine + H+ + Sinapoyl-CoA | cytosol | 2.1.1.104 | - | -